# Exopolysaccharide biosynthesis - Tenacibaculum jejuense
KEGG pathway tje00543
Organism: Tenacibaculum jejuense (Prokaryotes > Bacteria > Bacteroidota > Tenacibaculum)
The steps and any description are KEGG's general ones. This genome's genes are matched to them by orthology.
Class: Metabolism > Glycan biosynthesis and metabolism

Extracellular polysaccharides or exopolysaccharides (EPS) are diverse macromolecules synthesized by microorganisms and secreted into the surrounding environment. Major parts of biofilms for bacterial communities are formed by exopolysaccharides, such as colonic acid, alginate, Psl polysaccharide, poly-N-acetyl-glucosamine and vibrio polysaccharide. Other examples of EPSs include amylovoran and stewartan in plant-pathogenic bacteria, as well as industrially used xanthan.

Genes
cysE (TJEJU_3519): Serine O-acetyltransferase [K00640; EC 2.3.1.30]
